RNA processing > pre-mRNA splicing > U12-type-intron-specific minor spliceosome > U11/U12 small nuclear ribonucleoprotein particle (snRNP) > protein factor (U11/U12-20K)
Trochodendron aralioides, MapMan bin assignment (PLAZA 5.0)

Identifier: 16.2.4.2.1
Parent bin: RNA processing > pre-mRNA splicing > U12-type-intron-specific minor spliceosome > U11/U12 small nuclear ribonucleoprotein particle (snRNP)

Genes assigned to this bin (1):
- TAR362G0938
